A KEGG organism pathway
Organism: Flammeovirga yaeyamensis (Prokaryotes > Bacteria > Bacteroidota > Flammeovirga)
Genes are placed on KEGG's reference pathway by orthology. The organism may not use every step.

Reaction sequence 1:
Step 1: L-Glutamate => gamma-L-Glutamyl-L-cysteine. ATP + L-Glutamate + L-Cysteine <=> ADP + Orthophosphate + gamma-L-Glutamyl-L-cysteine (R00894, EC 6.3.2.2). Catalysed by glutamate---cysteine ligase: gshAB (KMW28_26130).
Step 2: gamma-L-Glutamyl-L-cysteine => Glutathione. ATP + gamma-L-Glutamyl-L-cysteine + Glycine <=> ADP + Orthophosphate + Glutathione (R00497, EC 6.3.2.3). Catalysed by glutamate---cysteine ligase / glutathione synthase: gshAB.

Further reactions:
  5-Oxoproline => L-Glutamate. ATP + 5-Oxoproline + 2 H2O <=> ADP + Orthophosphate + L-Glutamate (R00251, EC 3.5.2.9). Catalysed by 5-oxoprolinase (ATP-hydrolysing) subunit A: pxpA (KMW28_01905).
  NADPH + Glutathione disulfide => NADP+ + Glutathione. 2 Glutathione + NADP+ <=> Glutathione disulfide + NADPH + H+ (R00115, EC 1.8.1.7). Catalysed by glutathione reductase (NADPH): KMW28_23125.
  Glutathione => Glutathione disulfide. Hydrogen peroxide + 2 Glutathione <=> Glutathione disulfide + 2 H2O (R00274, EC 1.11.1.9). Catalysed by glutathione peroxidase: KMW28_05765, KMW28_11705.
  Glutathione => Cys-Gly + L-Glutamate. Glutathione + H2O <=> Cys-Gly + L-Glutamate (R00494, EC 3.4.19.13). Catalysed by gamma-glutamyltranspeptidase / glutathione hydrolase: ggt (KMW28_00895), ggt (KMW28_12280).
  Cys-Gly => Glycine + L-Cysteine. Cys-Gly + H2O <=> L-Cysteine + Glycine (R00899, EC 3.4.11.2, 3.4.13.-). Catalysed by aminopeptidase N: KMW28_00690, KMW28_26060; dipeptidase D: pepD (KMW28_10990).
  Glutathione + L-Amino acid => (5-L-Glutamyl)-L-amino acid + Cys-Gly. Glutathione + L-Amino acid <=> Cys-Gly + (5-L-Glutamyl)-L-amino acid (R01262, EC 2.3.2.2). Catalysed by gamma-glutamyltranspeptidase / glutathione hydrolase: ggt.
  R-S-Glutathione => R-S-Cysteinylglycine + L-Glutamate. R-S-Glutathione + H2O <=> R-S-Cysteinylglycine + L-Glutamate (R03916, EC 2.3.2.2). Catalysed by gamma-glutamyltranspeptidase / glutathione hydrolase: ggt.
  R-S-Cysteinylglycine => S-Substituted L-cysteine + Glycine. R-S-Cysteinylglycine + H2O <=> S-Substituted L-cysteine + Glycine (R04951, EC 3.4.11.2, 3.4.13.-). Catalysed by aminopeptidase N: KMW28_00690, KMW28_26060; dipeptidase D: pepD.
  NADP+ => NADPH. Isocitrate + NADP+ <=> 2-Oxoglutarate + CO2 + NADPH + H+ (R00267, EC 1.1.1.42). Catalysed by isocitrate dehydrogenase: KMW28_15415.
  Putrescine => Spermidine. S-Adenosylmethioninamine + Putrescine <=> 5'-Methylthioadenosine + Spermidine (R01920, EC 2.5.1.16). Catalysed by spermidine synthase: KMW28_07325.
  Cadaverine => Aminopropylcadaverine. S-Adenosylmethioninamine + Cadaverine <=> 5'-Methylthioadenosine + Aminopropylcadaverine (R08359, EC 2.5.1.16). Catalysed by spermidine synthase: KMW28_07325.

This pathway is Glutathione metabolism - Flammeovirga yaeyamensis.
KEGG pathway fya00480
Class: Metabolism > Metabolism of other amino acids
